Organism: Acetobacter persici. Proteins placed by automatic annotation (unreviewed entries).

Member: 4-hydroxybenzoate polyprenyltransferase (EC 2.5.1.39). Genes: ubiA (DmAi_07920, A0A6V8I559)
  all-trans-octaprenyl diphosphate + 4-hydroxybenzoate = 4-hydroxy-3-(all-trans-octaprenyl)benzoate + diphosphate [RHEA:27782]
Member: 2-methoxy-6-polyprenyl-1,4-benzoquinol methylase (EC 2.1.1.201); demethylmenaquinone methyltransferase (EC 2.1.1.163). Genes: ubiE_1 (DmAi_06270, A0A1U9LC26), ubiE_2 (DmAi_13920, A0A6V8I6Y2)
  a 2-methoxy-6-(all-trans-polyprenyl)benzene-1,4-diol + S-adenosyl-L-methionine = a 5-methoxy-2-methyl-3-(all-trans-polyprenyl)benzene-1,4-diol + S-adenosyl-L-homocysteine + H(+) [RHEA:28286]
  a 2-demethylmenaquinol + S-adenosyl-L-methionine = a menaquinol + S-adenosyl-L-homocysteine + H(+) [RHEA:42640]
Member: 3-demethylubiquinol 3-O-methyltransferase (EC 2.1.1.64); 2-polyprenyl-6-hydroxyphenol methylase (EC 2.1.1.222). Genes: ubiG (DmAi_05130, A0A6V8I4V8)
  a 3-demethylubiquinol + S-adenosyl-L-methionine = a ubiquinol + S-adenosyl-L-homocysteine + H(+) [RHEA:44380]
  a 3-(all-trans-polyprenyl)benzene-1,2-diol + S-adenosyl-L-methionine = a 2-methoxy-6-(all-trans-polyprenyl)phenol + S-adenosyl-L-homocysteine + H(+) [RHEA:31411]
Other members. Genes: DmAi_08570 (A0A6V8I560), visC (DmAi_21020, A0A6V8I8X8)

Pathway: ubiquinone biosynthesis (cofactor biosynthesis) in Acetobacter persici.
